Chorismate biosynthesis in Brumicola pallidula DSM 14239 = ACAM 615

Class: Metabolic intermediate biosynthesis. Proteins placed by automatic annotation (unreviewed entries).

Sub-pathway: chorismate from D-erythrose 4-phosphate and phosphoenolpyruvate
Step 1 of 7: 3-deoxy-7-phosphoheptulonate synthase (EC 2.5.1.54). Genes: aroG (GPAL_1552, K6YWS3)
  D-erythrose 4-phosphate + phosphoenolpyruvate + H2O = 7-phospho-2-dehydro-3-deoxy-D-arabino-heptonate + phosphate [RHEA:14717]
Step 2 of 7: 3-dehydroquinate synthase (EC 4.2.3.4). Genes: aroB (GPAL_1929, K6ZZW6)
  7-phospho-2-dehydro-3-deoxy-D-arabino-heptonate = 3-dehydroquinate + phosphate [RHEA:21968]
Step 3 of 7: 3-dehydroquinate dehydratase (EC 4.2.1.10). Genes: aroQ (GPAL_0746, K6YUF0)
  3-dehydroquinate = 3-dehydroshikimate + H2O [RHEA:21096]
Step 4 of 7: shikimate dehydrogenase (NADP(+)) (EC 1.1.1.25). Genes: aroE (GPAL_0003, K6Y245)
  shikimate + NADP(+) = 3-dehydroshikimate + NADPH + H(+) [RHEA:17737]
Step 5 of 7: shikimate kinase (EC 2.7.1.71). Genes: aroK (GPAL_1930, K6YXY2)
  shikimate + ATP = 3-phosphoshikimate + ADP + H(+) [RHEA:13121]
Step 6 of 7: 3-phosphoshikimate 1-carboxyvinyltransferase (EC 2.5.1.19). Genes: aroA (GPAL_2477, K6Y9D3)
  3-phosphoshikimate + phosphoenolpyruvate = 5-O-(1-carboxyvinyl)-3-phosphoshikimate + phosphate [RHEA:21256]
Step 7 of 7: chorismate synthase (EC 4.2.3.5). Genes: aroC (GPAL_1706, K6Y708)
  5-O-(1-carboxyvinyl)-3-phosphoshikimate = chorismate + phosphate [RHEA:21020]
